A KEGG organism pathway
Organism: Sutcliffiella cohnii (Prokaryotes > Bacteria > Bacilli > Sutcliffiella)
Projected from a reference pathway through KEGG orthologs, so not all of it need apply to this organism.

Reaction sequence 1 (genes listed for only part of it):
Step 1: L-Glutamate => 4-Aminobutanoate. Reaction R00261. No gene is listed for this step.
Step 2: 4-Aminobutanoate <=> Succinate semialdehyde. 4-Aminobutanoate + 2-Oxoglutarate <=> Succinate semialdehyde + L-Glutamate (R01648, EC 2.6.1.19). Catalysed by 4-aminobutyrate aminotransferase: BC6307_18295.
Step 3: Succinate semialdehyde => Succinate. Succinate semialdehyde + NAD+ + H2O <=> Succinate + NADH + H+ (R00713, EC 1.2.1.16). Catalysed by succinate-semialdehyde dehydrogenase / glutarate-semialdehyde dehydrogenase: gabD (BC6307_11260). Alternatively: Succinate semialdehyde + NADP+ + H2O <=> Succinate + NADPH + H+ (R00714, EC 1.2.1.16, 1.2.1.79). Catalysed by succinate-semialdehyde dehydrogenase / glutarate-semialdehyde dehydrogenase: gabD.

Further reactions:
L-Glutamate <=> Ammonia + 2-Oxoglutarate. L-Glutamate + NAD+ + H2O <=> 2-Oxoglutarate + Ammonia + NADH + H+ (R00243, EC 1.4.1.2). Catalysed by glutamate dehydrogenase: BC6307_13760.
L-Glutamate <=> Ammonia + 2-Oxoglutarate. L-Glutamate + NADP+ + H2O <=> 2-Oxoglutarate + Ammonia + NADPH + H+ (R00248, EC 1.4.1.13, 1.4.1.4). Catalysed by glutamate dehydrogenase (NADP+): BC6307_05740; glutamate synthase (NADPH) large chain: BC6307_02775.
L-Glutamine + 2-Oxoglutarate => L-Glutamate. 2 L-Glutamate + NADP+ <=> L-Glutamine + 2-Oxoglutarate + NADPH + H+ (R00114, EC 1.4.1.13). Catalysed by glutamate synthase (NADPH) large chain: BC6307_02775.
L-Glutamate => L-Glutamine. ATP + L-Glutamate + Ammonia <=> ADP + Orthophosphate + L-Glutamine (R00253, EC 6.3.1.2). Catalysed by glutamine synthetase: BC6307_12165.
L-Glutamine => Ammonia + L-Glutamate. L-Glutamine + H2O <=> L-Glutamate + Ammonia (R00256, EC 3.5.1.2, 6.3.5.5). Catalysed by glutaminase: BC6307_13305; carbamoyl-phosphate synthase large subunit: BC6307_10135, BC6307_12915; carbamoyl-phosphate synthase small subunit: BC6307_10130, BC6307_12920; phosphoribosylformylglycinamidine synthase subunit PurQ / glutaminase: BC6307_00135.
L-Glutamine => Carbamoyl phosphate. 2 ATP + L-Glutamine + HCO3- + H2O <=> 2 ADP + Orthophosphate + L-Glutamate + Carbamoyl phosphate (R00575, EC 6.3.5.5). Catalysed by carbamoyl-phosphate synthase large subunit: BC6307_10135, BC6307_12915; carbamoyl-phosphate synthase small subunit: BC6307_10130, BC6307_12920.
2-Oxoglutaramate => 2-Oxoglutarate. 2-Oxoglutaramate + H2O <=> 2-Oxoglutarate + Ammonia (R00269, EC 3.5.1.3). Catalysed by omega-amidase: BC6307_09120.
L-Glutamine => D-Glucosamine 6-phosphate. L-Glutamine + D-Fructose 6-phosphate <=> L-Glutamate + D-Glucosamine 6-phosphate (R00768, EC 2.6.1.16). Catalysed by glutamine---fructose-6-phosphate transaminase (isomerizing): BC6307_24015.
L-Glutamine => 5-Phosphoribosylamine. 5-Phosphoribosylamine + Diphosphate + L-Glutamate <=> L-Glutamine + 5-Phospho-alpha-D-ribose 1-diphosphate + H2O (R01072, EC 2.4.2.14). Catalysed by amidophosphoribosyltransferase: BC6307_00145.
(S)-1-Pyrroline-5-carboxylate <=> L-Glutamate. (S)-1-Pyrroline-5-carboxylate + NAD+ + 2 H2O <=> L-Glutamate + NADH + H+ (R00707, EC 1.2.1.88). Catalysed by 1-pyrroline-5-carboxylate dehydrogenase: BC6307_00210.
(S)-1-Pyrroline-5-carboxylate <=> L-Glutamate. (S)-1-Pyrroline-5-carboxylate + NADP+ + 2 H2O <=> L-Glutamate + NADPH + H+ (R00708, EC 1.2.1.88). Catalysed by 1-pyrroline-5-carboxylate dehydrogenase: BC6307_00210.
Pyruvate => L-Alanine. L-Alanine + NAD+ + H2O <=> Pyruvate + Ammonia + NADH + H+ (R00396, EC 1.4.1.1). Catalysed by alanine dehydrogenase: BC6307_02335.
2-Oxosuccinamate => Oxaloacetate. 2-Oxosuccinamate + H2O <=> Oxaloacetate + Ammonia (R00348, EC 3.5.1.3). Catalysed by omega-amidase: BC6307_09120.
L-Aspartate <=> Oxaloacetate. L-Aspartate + 2-Oxoglutarate <=> Oxaloacetate + L-Glutamate (R00355, EC 2.6.1.1). Catalysed by aspartate aminotransferase: BC6307_10030.
L-Aspartate => Oxaloacetate. L-Aspartate + H2O + Oxygen <=> Oxaloacetate + Ammonia + Hydrogen peroxide (R00357, EC 1.4.3.16). Catalysed by L-aspartate oxidase: BC6307_16210.
L-Aspartate => L-Asparagine. ATP + L-Aspartate + Ammonia <=> AMP + Diphosphate + L-Asparagine (R00483, EC 6.3.1.1). Catalysed by aspartate--ammonia ligase: BC6307_00785.
L-Asparagine => L-Aspartate. L-Asparagine + H2O <=> L-Aspartate + Ammonia (R00485, EC 3.5.1.1). Catalysed by L-asparaginase: BC6307_13750.
L-Aspartate => Fumarate. L-Aspartate <=> Fumarate + Ammonia (R00490, EC 4.3.1.1). Catalysed by aspartate ammonia-lyase: BC6307_00675.
L-Aspartate <=> D-Aspartate (R00491, EC 5.1.1.13). Catalysed by aspartate racemase: BC6307_03340, BC6307_22565.
L-Aspartate <=> L-Asparagine. ATP + L-Aspartate + L-Glutamine + H2O <=> AMP + Diphosphate + L-Asparagine + L-Glutamate (R00578, EC 6.3.5.4). Catalysed by asparagine synthase (glutamine-hydrolysing): BC6307_04320, BC6307_22575.
L-Aspartate => N6-(1,2-Dicarboxyethyl)-AMP. GTP + IMP + L-Aspartate <=> GDP + Orthophosphate + N6-(1,2-Dicarboxyethyl)-AMP (R01135, EC 6.3.4.4). Catalysed by adenylosuccinate synthase: BC6307_22870.
N6-(1,2-Dicarboxyethyl)-AMP => Fumarate. N6-(1,2-Dicarboxyethyl)-AMP <=> Fumarate + AMP (R01083, EC 4.3.2.2). Catalysed by adenylosuccinate lyase: BC6307_00120.
L-Aspartate => N-Carbamoyl-L-aspartate. Carbamoyl phosphate + L-Aspartate <=> Orthophosphate + N-Carbamoyl-L-aspartate (R01397, EC 2.1.3.2). Catalysed by aspartate carbamoyltransferase catalytic subunit: BC6307_12930.
L-Aspartate => N-(L-Arginino)succinate. ATP + L-Citrulline + L-Aspartate <=> AMP + Diphosphate + N-(L-Arginino)succinate (R01954, EC 6.3.4.5). Catalysed by argininosuccinate synthase: BC6307_10145.
N-(L-Arginino)succinate => Fumarate. N-(L-Arginino)succinate <=> Fumarate + L-Arginine (R01086, EC 4.3.2.1). Catalysed by argininosuccinate lyase: BC6307_10150, BC6307_10385.

Compounds on the reference map, across all species:
Ammonia; Pyruvate; L-Glutamate; 2-Oxoglutarate; Oxaloacetate; L-Alanine; Succinate; L-Aspartate; L-Glutamine; Fumarate; L-Asparagine; Citrate; Carbamoyl phosphate; Succinate semialdehyde; 4-Aminobutanoate; D-Glucosamine 6-phosphate; D-Aspartate; N-Carbamoyl-L-aspartate; 2-Oxoglutaramate; N-Acetyl-L-aspartate; 2-Oxosuccinamate; 5-Phosphoribosylamine; N-(L-Arginino)succinate; N6-(1,2-Dicarboxyethyl)-AMP; (S)-1-Pyrroline-5-carboxylate; N-Acetylaspartylglutamate; beta-Citryl-L-glutamate; N-Acetylaspartylglutamylglutamate

Name of this pathway: Alanine, aspartate and glutamate metabolism - Sutcliffiella cohnii
KEGG pathway bcoh00250
Class: Metabolism > Amino acid metabolism

Related pathways:
Glycolysis / Gluconeogenesis; Citrate cycle (TCA cycle); Arginine biosynthesis; Purine metabolism; Pyrimidine metabolism; Glycine, serine and threonine metabolism; Monobactam biosynthesis; Lysine biosynthesis; Arginine and proline metabolism; Histidine metabolism; beta-Alanine metabolism; Cyanoamino acid metabolism; D-Amino acid metabolism; Glutathione metabolism; Amino sugar and nucleotide sugar metabolism; Pyruvate metabolism; Glyoxylate and dicarboxylate metabolism; Butanoate metabolism; C5-Branched dibasic acid metabolism; Nicotinate and nicotinamide metabolism; Pantothenate and CoA biosynthesis; Porphyrin metabolism; Nitrogen metabolism
